Organism: Petrotoga mexicana DSM 14811. Proteins placed by automatic annotation (unreviewed entries).

Sub-pathway: glycine from L-serine
Step 1 of 1: glycine hydroxymethyltransferase (EC 2.1.2.1). Genes: glyA (X927_03965, A0A2K1PBH5)
  (6R)-5,10-methylene-5,6,7,8-tetrahydrofolate + glycine + H2O = (6S)-5,6,7,8-tetrahydrofolate + L-serine [RHEA:15481]

Pathway: glycine biosynthesis (amino-acid biosynthesis) in Petrotoga mexicana DSM 14811.
